One subsystem of EMBL GEMs Methylomicrobium buryatense 5G, a genome-scale metabolic model of Methylomicrobium buryatense 5G: 12 reactions and 27 genes.
The model file names no subsystems; reactions are grouped by the subsystem or pathway that their identifiers have in BiGG, VMH, KEGG or MetaCyc, so a group may be only a fragment of its pathway.

1. ATP synthase (four protons for one ATP) (periplasm), EC 3.6.3.14
   ADP [cytosol] + Phosphate [cytosol] + 4 H+ [periplasm] -> ATP [cytosol] + 3 H+ [cytosol] + H2O [cytosol]
   Genes: WP_014146838.1 and WP_014146839.1 and WP_017841056.1 and WP_017841057.1 and WP_017841058.1 and WP_017841059.1 and WP_017841060.1 and WP_026130213.1

2. Glucose dehydrogenase (ubiquinone-8 as acceptor) (periplasm)
   Ubiquinone-8 [cytosol] + D-Glucose [periplasm] + H2O [periplasm] -> Ubiquinol-8 [cytosol] + D-Gluconate [periplasm] + H+ [periplasm]
   Genes: WP_017840615.1

3. NADH dehydrogenase (ubiquinone-8 )
   H+ + NADH + Ubiquinone-8 -> NAD+ + Ubiquinol-8  (cytosol)
   Genes: WP_017839803.1

4. NADPH Quinone Reductase (Ubiquinone-8)
   H+ + NADPH + Ubiquinone-8 -> NADP+ + Ubiquinol-8  (cytosol)
   Genes: WP_017840323.1

5. NAD transhydrogenase, EC 1.6.1.3
   NAD+ + NADPH -> NADH + NADP+  (cytosol)
   Genes: WP_017839912.1 and WP_026130081.1

6. Nitrite Reductase (NADH), EC 1.7.1.4
   5 H+ + 3 NADH + Nitrite -> 2 H2O + 3 NAD+ + Ammonium  (cytosol)
   Genes: WP_017839811.1 and WP_017839812.1

7. QRr
   H+ + NADPH + Ubiquinone -> NADP+ + Ubiquinol  (cytosol)
   Genes: WP_017840126.1

8. NAD(P) transhydrogenase, EC 1.6.1.1
   NADH [cytosol] + NADP+ [cytosol] + 2 H+ [extracellular space] -> 2 H+ [cytosol] + NAD+ [cytosol] + NADPH [cytosol]
   Genes: WP_017839912.1 and WP_026130081.1

9. NAD(P) transhydrogenase (periplasm), EC 1.6.1.1
   NADH [cytosol] + NADP+ [cytosol] + 2 H+ [periplasm] -> 2 H+ [cytosol] + NAD+ [cytosol] + NADPH [cytosol]
   Genes: WP_017839912.1 and WP_026130081.1

10. Thioredoxin reductase (NADPH), EC 1.8.1.9
   H+ + NADPH + Oxidized thioredoxin -> NADP+ + Reduced thioredoxin  (cytosol)
   Genes: WP_017840171.1 or WP_017842723.1 or (WP_017839154.1 and WP_017842723.1) or (WP_017842723.1 and WP_026130264.1)

11. CYO1b
   0.5 O2 + 2 Ferrocytochrome c C42H53FeN8O6S2 -> H2O + 2 Ferricytochrome c  (cytosol)
   Genes: WP_017838878.1 and WP_017838879.1 and WP_017838880.1 and WP_017838881.1

12. CYO1 KT
   2 H+ [cytosol] + Ubiquinol-8 [cytosol] + 2 Ferricytochrome c [cytosol] -> Ubiquinone-8 [cytosol] + 2 H+ [periplasm] + 2 Ferrocytochrome c C42H53FeN8O6S2 [cytosol]
   Genes: WP_017840901.1 and WP_017840902.1 and WP_017840903.1

Subsystem: Oxidative Phosphorylation